1076744.3 (emmamglass/ProbioticsAndWomensHealth): Drug metabolism - other enzymes
Organism: Allofranklinella schreckenbergeri
3 reactions and 4 genes.
The model file names no subsystems; reactions are grouped by the subsystem or pathway that their identifiers have in BiGG, VMH, KEGG or MetaCyc, so a group may be only a fragment of its pathway.
Identifiers like llu:AKJ09_10248 are KEGG genes, often of other species, which seem to stand in for this genome's matching genes.

1. 6-thioinosine 5'-monophosphate:NAD+ oxidoreductase (rxn11768_c), EC 1.1.1.205
   6-Thioinosine 5'-monophosphate + H2O + NAD ⇌ 6-Thioxanthine 5'-monophosphate + NADH + H+  (cytosol)
   Genes: llu:AKJ09_10248 or oto:ADJ79_04290

2. 6-Thioxanthine 5'-Monophosphate:L-Glutamine Amido-Ligase (Amp-Forming) (rxn11772_c), EC 6.3.5.2
   H2O + ATP + L-Glutamine + 6-Thioxanthine 5'-monophosphate ⇌ 6-Thioguanosine monophosphate + PPi + AMP + L-Glutamate + 3 H+  (cytosol)
   Genes: lmir:NCTC12852_01683

3. 5'-deoxy-5-fluorocytidine aminohydrolase (rxn11749_c), EC 3.5.4.5
   5'-Deoxy-5-fluorocytidine + H2O + H+ ⇌ Doxifluridine + NH3  (cytosol)
   Genes: dau:Daud_2046

Genes: llu:AKJ09_10248, oto:ADJ79_04290, dau:Daud_2046, lmir:NCTC12852_01683